Target: Exoc6b
Organism: Rattus norvegicus (translated from human by orthology)
Identifier: A0A0G2JYR1

Regulation collected from pathway and interaction resources:
Signalling regulators without a cited paper, each inhibits Exoc6b: Snca [Wang]
A0A0G2JSI8 regulates transcription of Exoc6b [HTRIdb; PMID 20610535]
Binding partners, no direction known: Exoc5 [HINT, HuRI, IntAct; PMID 33961781, 32296183]